One subsystem of EMBL GEMs Lentzea albidocapillata NRRL B 24057, a genome-scale metabolic model of Lentzea albidocapillata NRRL B 24057: 5 reactions and 7 genes.
The model file names no subsystems; reactions are grouped by the subsystem or pathway that their identifiers have in BiGG, VMH, KEGG or MetaCyc, so a group may be only a fragment of its pathway.

reaction | equation | compartment | EC | gene rule | PMID
Glycerol-3-phosphate dehydrogenase (FAD) | FAD + Glycerol 3-phosphate → Dihydroxyacetone phosphate + FADH2 | cytosol | 1.1.99.5 | WP_030477132.1 | -
Gamma-hydroxybutyrate dehydrogenase (NADPH) | H+ + NADPH + Succinic semialdehyde ⇌ Gamma-hydroxybutyrate + NADP+ | cytosol | 1.1.1.-, 1.1.1. | WP_036015363.1 | -
Inositol 2-dehydrogenase | Myo-Inositol + NAD+ → H+ + NADH + 2-Inosose | cytosol | 1.1.1.18 | WP_030475514.1 or WP_030477834.1 | -
3-oxoacid CoA-transferase (Succinyl-CoA: acetoacetate) | Acetoacetate + Succinyl-CoA → Acetoacetyl-CoA + Succinate | cytosol | 2.8.3.5 | WP_030475795.1 or (WP_030475794.1 and WP_030475795.1) | -
Pyruvate,phosphate dikinase. | ATP + Phosphate + Pyruvate → AMP + H+ + Phosphoenolpyruvate + Diphosphate | cytosol | 2.7.9.1 | WP_030475403.1 | -

Genes: WP_030477132.1, WP_036015363.1, WP_030475514.1, WP_030477834.1, WP_030475795.1, WP_030475794.1, WP_030475403.1

Subsystem: Central Metabolism